A KEGG organism pathway
Organism: Mycobacterium seoulense (Prokaryotes > Bacteria > Actinomycetota > Mycobacterium)
Projected from a reference pathway through KEGG orthologs, so not all of it need apply to this organism.

Reactions
Dolichyl phosphate D-mannose + [Protein]-L-serine <=> Dolichyl phosphate + G13027 (R07620, EC 2.4.1.109). Catalysed by dolichyl-phosphate-mannose-protein mannosyltransferase: pmt (MSEO_28300).

The pathway described above: Other types of O-glycan biosynthesis - Mycobacterium seoulense
KEGG pathway mseo00514
Class: Metabolism > Glycan biosynthesis and metabolism
